Organism: Lactuca sativa
Source: MapMan bin assignment (PLAZA 5.0)

Genes assigned to this bin (2):
- Lsat_1_v5_gn_4_1741
- Lsat_1_v5_gn_6_11200

MapMan bin: Protein homeostasis > protein quality control > ER Quality Control (ERQC) machinery > BiP chaperone system > nucleotide exchange factor (Sil1)
Identifier: 19.1.1.2.6
Parent bin: Protein homeostasis > protein quality control > ER Quality Control (ERQC) machinery > BiP chaperone system
